Tyrosine, Tryptophan, and Phenylalanine Metabolism in Thermosediminibacter oceani DSM 16646
Subsystem of EMBL GEMs Thermosediminibacter oceani DSM 16646, a genome-scale metabolic model of Thermosediminibacter oceani DSM 16646. It holds 15 reactions and 19 genes.
The model file names no subsystems; reactions are grouped by the subsystem or pathway that their identifiers have in BiGG, VMH, KEGG or MetaCyc, so a group may be only a fragment of its pathway.

- D-Erythrose 4-phosphate + H2O + Phosphoenolpyruvate => 2-Dehydro-3-deoxy-D-arabino-heptonate 7-phosphate + Phosphate in the cytosol. 3-deoxy-D-arabino-heptulosonate 7-phosphate synthetase (EC 2.5.1.54), encoded by WP_013275440.1.
- 2-Dehydro-3-deoxy-D-arabino-heptonate 7-phosphate => 3-Dehydroquinate + Phosphate in the cytosol. 3-dehydroquinate synthase (EC 4.2.3.4), encoded by WP_013275190.1.
- 3-Dehydroquinate => 3-Dehydroshikimate + H2O in the cytosol. 3-dehydroquinate dehydratase, irreversible (EC 4.2.1.10), encoded by WP_013276115.1.
- 3-Dehydroshikimate + H+ + NADPH <=> NADP+ + Shikimate in the cytosol. Shikimate dehydrogenase (EC 1.1.1.282), encoded by WP_013276245.1.
- ATP + Shikimate => ADP + H+ + Shikimate 5-phosphate in the cytosol. Shikimate kinase (EC 2.7.1.71), no gene assigned.
- Phosphoenolpyruvate + Shikimate 5-phosphate <=> 5-O-(1-Carboxyvinyl)-3-phosphoshikimate + Phosphate in the cytosol. 3-phosphoshikimate 1-carboxyvinyltransferase (EC 2.5.1.19), encoded by WP_013275442.1.
- 5-O-(1-Carboxyvinyl)-3-phosphoshikimate => Chorismate + Phosphate in the cytosol. Chorismate synthase (EC 4.2.3.5), encoded by WP_013275189.1.
- Chorismate => Prephenate in the cytosol. Chorismate mutase (EC 5.4.99.5), encoded by WP_013275440.1.
- NAD+ + Prephenate => 3-(4-Hydroxyphenyl)pyruvate + CO2 + NADH in the cytosol. Prephenate dehydrogenase (EC 1.3.1.12), encoded by WP_013275441.1 or WP_013275442.1.
- 3-(4-Hydroxyphenyl)pyruvate + CoA + Ferredoxin (oxidized form 4:2) <=> CO2 + H+ + 4 Hydroxyphenylacetyl CoA C29H42N7O18P3S + Ferredoxin (reduced form 4:2) in the cytosol. Indolepyruvate ferredoxin oxidoreductase (hydroxyphenylpyvurate), encoded by (WP_013276333.1 and WP_013276334.1) or (WP_013275638.1 and WP_013275639.1 and WP_013275641.1 and WP_041423856.1).
- CoA + Phenylpyruvate + Ferredoxin (oxidized form 4:2) <=> CO2 + H+ + Phenylacetyl-CoA + Ferredoxin (reduced form 4:2) in the cytosol. Indolepyruvate ferredoxin oxidoreductase (phenylpyvurate), encoded by (WP_013276333.1 and WP_013276334.1) or (WP_013275638.1 and WP_013275639.1 and WP_013275641.1 and WP_041423856.1).
- CoA + Indolepyruvate + Ferredoxin (oxidized form 4:2) <=> CO2 + H+ + Ferredoxin (reduced form 4:2) + S-2-(indol-3-yl)acetyl-CoA in the cytosol. Indolepyruvate ferredoxin oxidoreductase, encoded by (WP_013276333.1 and WP_013276334.1) or (WP_013275638.1 and WP_013275639.1 and WP_013275641.1 and WP_041423856.1).
- 2-Oxoglutarate + L-Tyrosine <=> 3-(4-Hydroxyphenyl)pyruvate + L-Glutamate in the cytosol. Tyrosine transaminase (EC 2.6.1.1, 2.6.1.5, 2.6.1.57), encoded by WP_013275821.1 or WP_013275970.1 or WP_013276200.1 or WP_013276288.1.
- 2-Oxoglutarate + L-Phenylalanine <=> L-Glutamate + Phenylpyruvate in the cytosol. Phenylalanine transaminase (EC 2.6.1.9), encoded by WP_013275821.1 or WP_013275970.1 or WP_013276200.1 or WP_013276288.1 or WP_013276927.1.
- H2O + L-Tryptophan <=> Indole + Ammonium + Pyruvate in the cytosol. Tryptophanase (L-tryptophan) (EC 4.1.99.1), encoded by WP_013275453.1.